# Protein biosynthesis > aminoacyl-tRNA synthetase activities > phenylalanine-tRNA ligase heterodimer > subunit beta

Organism: Tarenaya hassleriana
Source: MapMan bin assignment (PLAZA 5.0)

Genes assigned to this bin (2):
- THA.LOC104820955
- THA.LOC104806554

Identifier: 17.2.16.2
Parent bin: Protein biosynthesis > aminoacyl-tRNA synthetase activities > phenylalanine-tRNA ligase heterodimer
